Isopentenyl diphosphate biosynthesis via DXP pathway in Actinokineospora cianjurensis

Class: Isoprenoid biosynthesis. Proteins placed by automatic annotation (unreviewed entries).

Sub-pathway: isopentenyl diphosphate from 1-deoxy-D-xylulose 5-phosphate
Step 1 of 6: 1-deoxy-D-xylulose-5-phosphate reductoisomerase (EC 1.1.1.267). Genes: dxr (CLV68_5042, A0A421B0B0)
  2-C-methyl-D-erythritol 4-phosphate + NADP(+) = 1-deoxy-D-xylulose 5-phosphate + NADPH + H(+) [RHEA:13717]
Step 2 of 6: 2-C-methyl-D-erythritol 4-phosphate cytidylyltransferase (EC 2.7.7.60). Genes: ispD (CLV68_0284, A0A421B630)
  2-C-methyl-D-erythritol 4-phosphate + CTP + H(+) = 4-CDP-2-C-methyl-D-erythritol + diphosphate [RHEA:13429]
Step 3 of 6: 4-(cytidine 5'-diphospho)-2-C-methyl-D-erythritol kinase (EC 2.7.1.148). Genes: ispE (CLV68_0022, A0A421B5A9)
  4-CDP-2-C-methyl-D-erythritol + ATP = 4-CDP-2-C-methyl-D-erythritol 2-phosphate + ADP + H(+) [RHEA:18437]
Step 4 of 6: 2-C-methyl-D-erythritol 2,4-cyclodiphosphate synthase (EC 4.6.1.12). Genes: ispF (CLV68_0285, A0A421B6F4)
  4-CDP-2-C-methyl-D-erythritol 2-phosphate = 2-C-methyl-D-erythritol 2,4-cyclic diphosphate + CMP [RHEA:23864]
Step 5 of 6: (E)-4-hydroxy-3-methylbut-2-enyl-diphosphate synthase (flavodoxin) (EC 1.17.7.3). Genes: ispG (CLV68_5044, A0A421B0E8)
  (2E)-4-hydroxy-3-methylbut-2-enyl diphosphate + oxidized [flavodoxin] + H2O + 2 H(+) = 2-C-methyl-D-erythritol 2,4-cyclic diphosphate + reduced [flavodoxin] [RHEA:43604]
Step 6 of 6: 4-hydroxy-3-methylbut-2-enyl diphosphate reductase (EC 1.17.7.4). Genes: ispH (CLV68_5569, A0A421AXJ0)
  isopentenyl diphosphate + 2 oxidized [2Fe-2S]-[ferredoxin] + H2O = (2E)-4-hydroxy-3-methylbut-2-enyl diphosphate + 2 reduced [2Fe-2S]-[ferredoxin] + 2 H(+) [RHEA:24488]
  dimethylallyl diphosphate + 2 oxidized [2Fe-2S]-[ferredoxin] + H2O = (2E)-4-hydroxy-3-methylbut-2-enyl diphosphate + 2 reduced [2Fe-2S]-[ferredoxin] + 2 H(+) [RHEA:24825]
